Target: Isl1
Organism: Rattus norvegicus (translated from human by orthology)
Identifier: P61374
Protein name: Insulin gene enhancer protein ISL-1

Regulation collected from pathway and interaction resources:
Cdk1 (Cyclin-dependent kinase 1) acts on Isl1 [PhosphoSite, REACH, Sparser; PMID 33962568, 34329593]
A6JTC6 activates Isl1 [HPRD, SIGNOR, SPIKE; PMID 9452425]
Signalling regulators without a cited paper, each acts on Isl1: A6JJR8, A6JJS2 [PhosphoSite]
A6IHU9 represses transcription of Isl1 [JASPAR, TRRUST, DoRothEA confidence A; PMID 20739473]
Ctnnb1 represses transcription of Isl1 [GOA; PMID 23270756]
Pou2f1 induces transcription of Isl1 [ExTRI, NTNU.Curated, Pavlidis2021; PMID 20960024]
Phosphorylation at Ser269 by Cdk1 [PhosphoSite, REACH, Sparser; PMID 33962568]; A6JJR8 [PhosphoSite]; A6JJS2 [PhosphoSite]
Binding partners, no direction known: A0A1W2Q6B2 [HINT, IntAct, Lit-BM-17; PMID 33961781, 20211142, 31515488, 26186194]; A0A8I6G409 [HPRD, HuRI; PMID 9452425]; A6HXE2 [HuRI, IntAct; PMID 25416956, 31515488, 32296183]; Lmo2 [HPRD, SPIKE; PMID 9452425, 16189514]; Lmx1a [HPRD, SPIKE; PMID 9452425]; Ssbp4 [HINT, IntAct, Lit-BM-17; PMID 33961781, 20211142, 26186194]; Syngap1 [HINT, IntAct; PMID 36950384, 37207277]